One subsystem of EMBL GEMs Gracilibacillus lacisalsi DSM 19029, a genome-scale metabolic model of Gracilibacillus lacisalsi DSM 19029: 75 reactions and 2 genes.
The model file names no subsystems; reactions are grouped by the subsystem or pathway that their identifiers have in BiGG, VMH, KEGG or MetaCyc, so a group may be only a fragment of its pathway.

1. LalaDgluMdap (tripeptide) transport via diffusion (extracellular to periplasm)
   L-alanine-D-glutamate-meso-2,6-diaminoheptanedioate [extracellular space] <=> L-alanine-D-glutamate-meso-2,6-diaminoheptanedioate [periplasm]

2. LalaDgluMdapDala (pentapeptide) transport via diffusion (extracellular to periplasm)
   L-alanine-D-glutamate-meso-2,6-diaminoheptanedioate-D-alanine [extracellular space] <=> L-alanine-D-glutamate-meso-2,6-diaminoheptanedioate-D-alanine [periplasm]

3. 5-Dehydro-D-gluconate transport via diffusion (extracellular to periplasm)
   5-Dehydro-D-gluconate [extracellular space] <=> 5-Dehydro-D-gluconate [periplasm]

4. N-Acetyl-D-glucosamine transport via diffusion (extracellular to periplasm)
   N-Acetyl-D-glucosamine [extracellular space] <=> N-Acetyl-D-glucosamine [periplasm]

5. N-acetylmuramate transport via diffusion (extracellular to periplasm)
   N-Acetylmuramate [extracellular space] => N-Acetylmuramate [periplasm]

6. Acetate transport via diffusion (extracellular to periplasm)
   Acetate [extracellular space] <=> Acetate [periplasm]
   Genes: WP_018933593.1

7. Agmatine transport via diffusion (extracellular to periplasm)
   Agmatine [extracellular space] <=> Agmatine [periplasm]

8. GlcNAc-anhMurNAc transport via diffusion (extracellular to periplasm)
   N-Acetyl-D-glucosamine(anhydrous)N-Acetylmuramic acid [extracellular space] <=> N-Acetyl-D-glucosamine(anhydrous)N-Acetylmuramic acid [periplasm]

9. L-arginine transport via diffusion (extracellular to periplasm)
   L-Arginine [extracellular space] <=> L-Arginine [periplasm]

10. L-aspartate transport via diffusion (extracellular to periplasm)
   L-Aspartate [extracellular space] <=> L-Aspartate [periplasm]

11. Butyrate transport via diffusion (extracellular to periplasm)
   Butyrate (n-C4:0) [extracellular space] <=> Butyrate (n-C4:0) [periplasm]
   Genes: WP_018933593.1

12. Calcium (Ca+2) transport via diffusion (extracellular to periplasm), EC 3.6.3.8
   Calcium [extracellular space] <=> Calcium [periplasm]
   Genes: WP_018933593.1

13. Cadmium (Cd+2) transport via diffusion (extracellular to periplasm)
   Cadmium [extracellular space] <=> Cadmium [periplasm]
   Genes: WP_018933593.1

14. L-Cysteinylglycine transport via diffusion (extracellular to periplasm)
   Cys-Gly [extracellular space] <=> Cys-Gly [periplasm]

15. Chloride (Cl-1) transport via diffusion (extracellular to periplasm)
   Chloride [extracellular space] <=> Chloride [periplasm]
   Genes: WP_018933593.1

16. CO2 transport via diffusion (extracellular to periplasm)
   CO2 [extracellular space] <=> CO2 [periplasm]
   Genes: WP_018933593.1

17. Cobalt (Co+2) transport via diffusion (extracellular to periplasm)
   Co2+ [extracellular space] <=> Co2+ [periplasm]
   Genes: WP_018933593.1

18. L-carnitine transport via diffusion (extracellular to periplasm)
   L-Carnitine [extracellular space] <=> L-Carnitine [periplasm]

19. Copper (Cu+2) transport via diffusion (extracellular to periplasm)
   Cu2+ [extracellular space] <=> Cu2+ [periplasm]
   Genes: WP_018933593.1

20. Copper (Cu+1) transport via diffusion (extracellular to periplasm)
   Cu+ [extracellular space] <=> Cu+ [periplasm]
   Genes: WP_018933593.1

21. L-cysteine transport via diffusion (extracellular to periplasm)
   L-Cysteine [extracellular space] <=> L-Cysteine [periplasm]

22. Cytidine transport via diffusion (extracellular to periplasm)
   Cytidine [extracellular space] <=> Cytidine [periplasm]

23. D-arabinose transport via diffusion (extracellular to periplasm)
   D Arabinose [extracellular space] <=> D Arabinose [periplasm]
   Genes: WP_018930381.1

24. Ethanol transport via diffusion (extracellular to periplasm)
   Ethanol [extracellular space] <=> Ethanol [periplasm]
   Genes: WP_018933593.1

25. Iron (II) transport via diffusion (extracellular to periplasm)
   Fe2+ [extracellular space] <=> Fe2+ [periplasm]
   Genes: WP_018933593.1

26. Iron (III) transport via diffusion (extracellular to periplasm)
   Fe3+ [extracellular space] <=> Fe3+ [periplasm]
   Genes: WP_018933593.1

27. Formate transport via diffusion (extracellular to periplasm)
   Formate [extracellular space] <=> Formate [periplasm]
   Genes: WP_018933593.1

28. D-fructuronate transport via diffusion (extracellular)
   D-Fructuronate [extracellular space] <=> D-Fructuronate [periplasm]

29. D-glucose 1-phosphate transport via diffusion
   D-Glucose 1-phosphate [extracellular space] <=> D-Glucose 1-phosphate [periplasm]

30. Glycero-3-phosphocholine transport via diffusion (extracellular to periplasm)
   Sn-Glycero-3-phosphocholine [extracellular space] <=> Sn-Glycero-3-phosphocholine [periplasm]

31. D-galactose 1-phosphate transport via diffusion (extracellular to periplasm)
   Alpha-D-Galactose 1-phosphate [extracellular space] <=> Alpha-D-Galactose 1-phosphate [periplasm]

32. D-galactose transport via diffusion (extracellular to periplasm)
   D-Galactose [extracellular space] <=> D-Galactose [periplasm]

33. D-galacturonate transport via diffusion (extracellular to periplasm)
   D-Galacturonate [extracellular space] <=> D-Galacturonate [periplasm]
   Genes: WP_018933593.1

34. D-glucuronat transport via diffusion (extracellular to periplasm)
   D-Glucuronate [extracellular space] <=> D-Glucuronate [periplasm]
   Genes: WP_018933593.1

35. L-glutamate transport via diffusion (extracellular to periplasm)
   L-Glutamate [extracellular space] <=> L-Glutamate [periplasm]

36. Glycerol transport via diffusion (extracellular to periplasm)
   Glycerol [extracellular space] <=> Glycerol [periplasm]
   Genes: WP_018933593.1

37. Glycine transport via diffusion (extracellular to periplasm)
   Glycine [extracellular space] <=> Glycine [periplasm]

38. H2O transport via diffusion (extracellular to periplasm)
   H2O [extracellular space] <=> H2O [periplasm]
   Genes: WP_018933593.1 (can also be spontaneous)

39. Hydrogen transport via diffusion (extracellular to periplasm)
   H2 [extracellular space] <=> H2 [periplasm]
   Genes: WP_018933593.1

40. Proton transport via diffusion (extracellular to periplasm)
   H+ [extracellular space] <=> H+ [periplasm]
   Genes: WP_018933593.1

41. Hexanoate transport via diffusion (extracellular to periplasm)
   Hexanoate (n-C6:0) [extracellular space] <=> Hexanoate (n-C6:0) [periplasm]

42. Hypoxanthine transport via diffusion (extracellular to periplasm)
   Hypoxanthine [extracellular space] <=> Hypoxanthine [periplasm]
   Genes: WP_018933593.1

43. L-isoleucine transport via diffusion (extracellular to periplasm)
   L-Isoleucine [extracellular space] <=> L-Isoleucine [periplasm]
   Genes: WP_018933593.1

44. Potassium transport via diffusion (extracellular to periplasm)
   Potassium [extracellular space] <=> Potassium [periplasm]
   Genes: WP_018933593.1

45. L-leucine transport via diffusion (extracellular to periplasm)
   L-Leucine [extracellular space] <=> L-Leucine [periplasm]
   Genes: WP_018933593.1

46. L-lysine transport via diffusion (extracellular to periplasm)
   L-Lysine [extracellular space] <=> L-Lysine [periplasm]
   Genes: WP_018933593.1

47. Melibiose transport via diffusion (extracellular to periplasm)
   Melibiose [extracellular space] <=> Melibiose [periplasm]

48. Methanol transport via diffusion (extracellular to periplasm)
   Methanol [extracellular space] <=> Methanol [periplasm]
   Genes: WP_018933593.1

49. Magnesium (Mg+2) transport via diffusion (extracellular to periplasm)
   Magnesium [extracellular space] <=> Magnesium [periplasm]
   Genes: WP_018933593.1

50. Mannitol transport via diffusion (extracellular to periplasm)
   D-Mannitol [extracellular space] <=> D-Mannitol [periplasm]

51. Manganese (Mn+2) transport via diffusion (extracellular to periplasm)
   Mn2+ [extracellular space] <=> Mn2+ [periplasm]
   Genes: WP_018933593.1

52. Molybdate transport via diffusion (extracellular to periplasm)
   Molybdate [extracellular space] <=> Molybdate [periplasm]
   Genes: WP_018933593.1

53. Sodium transport via diffusion (extracellular to periplasm)
   Sodium [extracellular space] <=> Sodium [periplasm]
   Genes: WP_018933593.1

54. Ammonia transport via diffusion (extracellular to periplasm)
   Ammonium [extracellular space] <=> Ammonium [periplasm]
   Genes: WP_018933593.1 (can also be spontaneous)

55. Nickel transport via diffusion (extracellular to periplasm)
   Nickel [extracellular space] <=> Nickel [periplasm]
   Genes: WP_018933593.1

56. Nitrite transport via diffusion (extracellular to periplasm)
   Nitrite [extracellular space] <=> Nitrite [periplasm]
   Genes: WP_018933593.1

57. Nitrate transport via diffusion (extracellular to periplasm)
   Nitrate [extracellular space] <=> Nitrate [periplasm]
   Genes: WP_018933593.1

58. Octanoate transport via diffusion (extracellular to periplasm)
   Octanoate (n-C8:0) [extracellular space] <=> Octanoate (n-C8:0) [periplasm]

59. Phosphate transport via diffusion (extracellular to periplasm)
   Phosphate [extracellular space] <=> Phosphate [periplasm]
   Genes: WP_018933593.1

60. Pantothenate transport via diffusion (extracellular to periplasm)
   (R)-Pantothenate [extracellular space] <=> (R)-Pantothenate [periplasm]

61. Propanal transport via diffusion (extracellular to periplasm)
   Propanal [extracellular space] <=> Propanal [periplasm]

62. Propionate transport via diffusion
   Propionate (n-C3:0) [extracellular space] <=> Propionate (n-C3:0) [periplasm]
   Genes: WP_018933593.1

63. 3-phenylpropionate transport via diffusion (extracellular to periplasm)
   Phenylpropanoate [extracellular space] <=> Phenylpropanoate [periplasm]

64. L-proline transport via diffusion (extracellular to periplasm)
   L-Proline [extracellular space] <=> L-Proline [periplasm]

65. Pyruvate transport via diffusion (extracellular to periplasm)
   Pyruvate [extracellular space] <=> Pyruvate [periplasm]
   Genes: WP_018933593.1

66. Ribose transport via diffusion (extracellular to periplasm)
   D-Ribose [extracellular space] <=> D-Ribose [periplasm]

67. Sulfate transport via diffusion (extracellular to periplasm)
   Sulfate [extracellular space] <=> Sulfate [periplasm]
   Genes: WP_018933593.1

68. Sucrose transport transport via diffusion (extracellular to periplasm)
   Sucrose [extracellular space] <=> Sucrose [periplasm]

69. Thymidine transport via diffusion (extracellular to periplasm)
   Thymidine [extracellular space] <=> Thymidine [periplasm]

70. L-tyrosine transport via diffusion (extracellular to periplasm)
   L-Tyrosine [extracellular space] <=> L-Tyrosine [periplasm]

71. UMP transport via diffusion (extracellular to periplasm)
   UMP [extracellular space] <=> UMP [periplasm]

72. L-valine transport via diffusion (extracellular to periplasm)
   L-Valine [extracellular space] <=> L-Valine [periplasm]
   Genes: WP_018933593.1

73. D-xylose transport via diffusion (extracellular to periplasm)
   D-Xylose [extracellular space] <=> D-Xylose [periplasm]

74. L-xylulose transport via diffusion (extracellular to periplasm)
   L-Xylulose [extracellular space] <=> L-Xylulose [periplasm]

75. Zinc (Zn+2) transport via diffusion (extracellular to periplasm)
   Zinc [extracellular space] <=> Zinc [periplasm]
   Genes: WP_018933593.1

Subsystem: Transport, Outer Membrane Porin